# Coenzyme metabolism > NAD/NADP biosynthesis > de-novo pathway > quinolinate phosphoribosyl transferase

Organism: Actinidia chinensis
Source: MapMan bin assignment (PLAZA 5.0)

Genes assigned to this bin (3):
- Actinidia01955
- Actinidia14964
- Actinidia26811

Identifier: 7.9.1.3
Parent bin: Coenzyme metabolism > NAD/NADP biosynthesis > de-novo pathway
